Lipid IV(A) biosynthesis in Pararobbsia alpina

Class: Glycolipid biosynthesis. Proteins placed by automatic annotation (unreviewed entries).

Sub-pathway: lipid IV(A) from (3R)-3-hydroxytetradecanoyl-[acyl-carrier-protein] and UDP-N-acetyl-alpha-D-glucosamine
Step 1 of 6: acyl-[acyl-carrier-protein]--UDP-N-acetylglucosamine O-acyltransferase (EC 2.3.1.129). Genes: lpxA (LMG28138_03791, A0A6S7BL72)
  a (3R)-hydroxyacyl-[ACP] + UDP-N-acetyl-alpha-D-glucosamine = a UDP-3-O-[(3R)-3-hydroxyacyl]-N-acetyl-alpha-D-glucosamine + holo-[ACP] [RHEA:67812]
Step 2 of 6: UDP-3-O-acyl-N-acetylglucosamine deacetylase (EC 3.5.1.108). Genes: lpxC_2 (LMG28138_01432, A0A6S7AYN2), lpxC_1 (LMG28138_00420, A0A6S7AZS5)
  a UDP-3-O-[(3R)-3-hydroxyacyl]-N-acetyl-alpha-D-glucosamine + H2O = a UDP-3-O-[(3R)-3-hydroxyacyl]-alpha-D-glucosamine + acetate [RHEA:67816]
Step 4 of 6: UDP-2,3-diacylglucosamine diphosphatase (EC 3.6.1.54). Genes: lpxH_1 (LMG28138_01659, A0A6S7B0Z2)
  UDP-2-N,3-O-bis[(3R)-3-hydroxytetradecanoyl]-alpha-D-glucosamine + H2O = 2-N,3-O-bis[(3R)-3-hydroxytetradecanoyl]-alpha-D-glucosaminyl 1-phosphate + UMP + 2 H(+) [RHEA:25213]
Step 6 of 6: tetraacyldisaccharide 4'-kinase (EC 2.7.1.130). Genes: lpxK (LMG28138_00233, A0A6S7B1Q8)
  a lipid A disaccharide + ATP = a lipid IVA + ADP + H(+) [RHEA:67840]
